L-glutamate biosynthesis II

Organism: Zea mays Ky21
Source: MaizeGDB_E2P2_Ky21 E2P2 pathway table (computationally predicted pathway/genome database)

Reactions in order:
1. NAD(P)H + 2-oxoglutarate + ammonium + H+ <=> NAD(P)+ + H2O + L-glutamate (EC 1.4.1.3; GLUTAMATE-DEHYDROGENASE-NADP+-RXN)
   enzyme: glutamate dehydrogenase [NAD(P)(+)], encoded by Zm00031ab063100, Zm00031ab445510

Genes (2): Zm00031ab063100, Zm00031ab445510

Identifier: GLUTAMATE-SYN2-PWY
Pathway class: L-glutamate Biosynthesis
Evidence in the reference record: computational

Summary (from the reference record of this pathway):
Summary from MetaCyc: Glutamate is biosynthesized in the mitochondrion from the tricarboxylic acid (TCA) cycle intermediate α-ketoglutarate. As shown in this pathway, glutamate dehydrogenase NAD(P)+ produces glutamate by reductive amination of α-ketoglutarate with ammonia. Glutamate is a precursor of proline, ornithine, arginine and glutamine. Other reactions of glutamate biosynthesis are also found. In bacteria, glutamate dehydrogenase and glutamate synthase are both involved in ammonia assimilation. Glutamate synthase (NADPH) (see pathway glutamate biosynthesis I) is widespread in bacteria and is utilized at low concentrations of ammonia. Glutamate dehydrogenase (NADP+) (see pathway glutamate biosynthesis III) does not appear to operate when ammonia is scarce. In fungi and plants, glutamate synthase (NADH) is also involved in ammonia assimilation (see pathway glutamate biosynthesis IV). Plants and cyanobacteria [PMID 10898944] can use a ferredoxin-dependent glutamate synthase (see pathway glutamate biosynthesis V).
